# Redox homeostasis > thiol-based redox regulation > peroxiredoxin activities > atypical 2-Cys peroxiredoxin (PrxQ)

Organism: Dioscorea dumetorum
Source: MapMan bin assignment (PLAZA 5.0)

Genes assigned to this bin (2):
- DDU440G0200
- DDU771G0008

Identifier: 10.4.2.2
Parent bin: Redox homeostasis > thiol-based redox regulation > peroxiredoxin activities
